Organism: Tripterygium wilfordii
Source: MapMan bin assignment (PLAZA 5.0)

Genes assigned to this bin (4):
TWI34G0034, TWI34G0984, TWI34G1265, TWI34G1621

MapMan bin: Secondary metabolism > terpenoids > carotenoid biosynthesis > apocarotenoids > zaxinone synthase (ZAS)
Identifier: 9.1.6.3.3
Parent bin: Secondary metabolism > terpenoids > carotenoid biosynthesis > apocarotenoids
